S-adenosyl-L-methionine biosynthesis in Rhinoptilus africanus

Class: Amino-acid biosynthesis. Proteins placed by automatic annotation (unreviewed entries).

Sub-pathway: S-adenosyl-L-methionine from L-methionine
Step 1 of 1: methionine adenosyltransferase (EC 2.5.1.6). Genes: Mat2a_0 (RHIAFR_R11747, A0A7L1I8Z9), Mat2a_1 (RHIAFR_R07857, A0A7L1IQJ7), Mat1a (RHIAFR_R06686, A0A7L1J2A9)
  L-methionine + ATP + H2O = S-adenosyl-L-methionine + phosphate + diphosphate [RHEA:21080]

Not placed at a step:
Other members. Genes: Mat2b (RHIAFR_R00990, A0A7L1J464)
